A KEGG organism pathway
Organism: Hymenobacter cellulosivorans (Prokaryotes > Bacteria > Bacteroidota > Hymenobacter)
Genes are placed on KEGG's reference pathway by orthology. The organism may not use every step.
Only part of this genome's gene assignments is listed here.

Reaction sequence 1 (genes listed for only part of it)
1) Phosphoenolpyruvate => (2R)-O-Phospho-3-sulfolactate. (2R)-O-Phospho-3-sulfolactate <=> Sulfite + Phosphoenolpyruvate (R07476, EC 4.4.1.19). Catalysed by phosphosulfolactate synthase: MUN80_01380.
2) (2R)-O-Phospho-3-sulfolactate => (2R)-3-Sulfolactate. (2R)-O-Phospho-3-sulfolactate + H2O <=> (2R)-3-Sulfolactate + Orthophosphate (R05789, EC 3.1.3.71). Catalysed by 2-phosphosulfolactate phosphatase: MUN80_24245.
3) (2R)-3-Sulfolactate => 3-Sulfopyruvate. (2R)-3-Sulfolactate + NAD+ <=> 3-Sulfopyruvate + NADH + H+ (R07136, EC 1.1.1.337, 1.1.1.37). Catalysed by malate dehydrogenase: mdh (MUN80_10805); L-2-hydroxycarboxylate dehydrogenase (NAD+): MUN80_00740.
4) 3-Sulfopyruvate => Sulfoacetaldehyde. Reaction R05774.
5) Sulfoacetaldehyde => Coenzyme M. Reaction R09153.

Reaction sequence 2 (genes listed for only part of it)
1) 3-Phospho-D-glycerate => 3-Phosphonooxypyruvate. 3-Phospho-D-glycerate + NAD+ <=> 3-Phosphonooxypyruvate + NADH + H+ (R01513, EC 1.1.1.95). Catalysed by D-3-phosphoglycerate dehydrogenase / 2-oxoglutarate reductase: MUN80_10875, MUN80_16020, serA (MUN80_23535).
2) 3-Phosphonooxypyruvate => O-Phospho-L-serine. O-Phospho-L-serine + 2-Oxoglutarate <=> 3-Phosphonooxypyruvate + L-Glutamate (R04173, EC 2.6.1.52). Catalysed by phosphoserine aminotransferase: MUN80_16605.
3) O-Phospho-L-serine => L-Serine. Reaction R00582.

Reaction sequence 3 (genes listed for only part of it)
1) Formaldehyde => Glycerone. Reaction R01440.
2) Glycerone => Glycerone phosphate. Reaction R01011.
3) Glycerone phosphate <=> D-Fructose 1,6-bisphosphate. D-Fructose 1,6-bisphosphate <=> Glycerone phosphate + D-Glyceraldehyde 3-phosphate (R01068, EC 4.1.2.13). Catalysed by fructose-bisphosphate aldolase, class II: fbaA (MUN80_25605).
4) D-Fructose 1,6-bisphosphate => D-Fructose 6-phosphate. D-Fructose 1,6-bisphosphate + H2O <=> D-Fructose 6-phosphate + Orthophosphate (R00762, EC 3.1.3.11). Catalysed by fructose-1,6-bisphosphatase I: fbp (MUN80_16515), fbp (MUN80_20300).

Further reactions
- Glycine => L-Serine. 5,10-Methylenetetrahydrofolate + Glycine + H2O <=> Tetrahydrofolate + L-Serine (R00945, EC 2.1.2.1). Catalysed by glycine hydroxymethyltransferase: MUN80_04875.
- 2-Phospho-D-glycerate <=> Phosphoenolpyruvate. 2-Phospho-D-glycerate <=> Phosphoenolpyruvate + H2O (R00658, EC 4.2.1.11). Catalysed by enolase 1/2/3: eno (MUN80_00835).
- Oxaloacetate => (S)-Malate. (S)-Malate + NAD+ <=> Oxaloacetate + NADH + H+ (R00342, EC 1.1.1.37). Catalysed by malate dehydrogenase: mdh.
- Acetate <=> Acetyl phosphate. ATP + Acetate <=> ADP + Acetyl phosphate (R00315, EC 2.7.2.1). Catalysed by acetate kinase: MUN80_15540.
- Acetyl phosphate <=> Acetyl-CoA. Acetyl-CoA + Orthophosphate <=> CoA + Acetyl phosphate (R00230, EC 2.3.1.8). Catalysed by phosphate acetyltransferase: pta (MUN80_15525).
- Acetate <=> Acetyl-CoA. ATP + Acetate + CoA <=> AMP + Diphosphate + Acetyl-CoA (R00235, EC 6.2.1.1). Catalysed by acetyl-CoA synthetase: acs (MUN80_16960).
- D-Fructose 6-phosphate => D-Fructose 1,6-bisphosphate. ATP + D-Fructose 6-phosphate <=> ADP + D-Fructose 1,6-bisphosphate (R00756, EC 2.7.1.11). Catalysed by 6-phosphofructokinase 1: pfkA (MUN80_20835); 6-phosphofructokinase 2: MUN80_08470.
- L-Serine => 5,10-Methylenetetrahydromethanopterin. L-Serine + 5,6,7,8-Tetrahydromethanopterin <=> 5,10-Methylenetetrahydromethanopterin + Glycine + H2O (R09099, EC 2.1.2.1). Catalysed by glycine hydroxymethyltransferase: MUN80_04875.
- 2-Phospho-D-glycerate <=> 3-Phospho-D-glycerate (R01518, EC 5.4.2.11, 5.4.2.12). Catalysed by 2,3-bisphosphoglycerate-dependent phosphoglycerate mutase: MUN80_13550; 2,3-bisphosphoglycerate-independent phosphoglycerate mutase: gpmI (MUN80_04550).

This pathway is Methane metabolism - Hymenobacter cellulosivorans.
KEGG pathway hcf00680
Class: Metabolism > Energy metabolism
